# DNA replication - Nosocomiicoccus ampullae
KEGG pathway namp03030
Organism: Nosocomiicoccus ampullae (Prokaryotes > Bacteria > Bacilli > Nosocomiicoccus)
Projected from a reference pathway through KEGG orthologs, so not all of it need apply to this organism.
Class: Genetic Information Processing > Replication and repair

Genes:
  KPF49_06710: 3'-5' exonuclease [K02342; EC 2.7.7.7]
  KPF49_04890: DNA polymerase III subunit alpha [K02337; EC 2.7.7.7]
  KPF49_02990: PolC-type DNA polymerase III [K03763; EC 2.7.7.7]
  dnaX (KPF49_07715): DNA polymerase III subunit gamma/tau [K02343; EC 2.7.7.7]
  KPF49_07660: hypothetical protein [K02341; EC 2.7.7.7]
  holA (KPF49_03580): DNA polymerase III subunit delta [K02340; EC 2.7.7.7]
  dnaN (KPF49_00010): DNA polymerase III subunit beta [K02338; EC 2.7.7.7]
  dnaB (KPF49_00075): replicative DNA helicase [K02314; EC 5.6.2.3]
  dnaG (KPF49_03705): DNA primase [K02316; EC 2.7.7.101]
  ssb (KPF49_07960): single-stranded DNA-binding protein [K03111]
  KPF49_04345: ribonuclease HI family protein [K03469; EC 3.1.26.4]
  KPF49_02895: ribonuclease HII [K03470; EC 3.1.26.4]
  polA (KPF49_04825): DNA polymerase I [K02335; EC 2.7.7.7]
  ligA (KPF49_06085): NAD-dependent DNA ligase LigA [K01972; EC 6.5.1.2]
